Riboflavin biosynthesis in Lampropedia hyalina DSM 16112

Class: Cofactor biosynthesis. Proteins placed by automatic annotation (unreviewed entries).

Sub-pathway: 2-hydroxy-3-oxobutyl phosphate from D-ribulose 5-phosphate
Step 1 of 1: 3,4-dihydroxy-2-butanone-4-phosphate synthase (EC 4.1.99.12). Genes: ribB (SAMN02745117_02685, A0A1M5EWT0)
  D-ribulose 5-phosphate = (2S)-2-hydroxy-3-oxobutyl phosphate + formate + H(+) [RHEA:18457]

Sub-pathway: 5-amino-6-(D-ribitylamino)uracil from GTP
Step 2 of 4: diaminohydroxyphosphoribosylaminopyrimidine deaminase (EC 3.5.4.26); 5-amino-6-(5-phosphoribosylamino)uracil reductase (EC 1.1.1.193). Genes: SAMN02745117_01778 (A0A1M5AYD3)
  2,5-diamino-6-hydroxy-4-(5-phosphoribosylamino)-pyrimidine + H2O + H(+) = 5-amino-6-(5-phospho-D-ribosylamino)uracil + NH4(+) [RHEA:21868]
  5-amino-6-(5-phospho-D-ribitylamino)uracil + NADP(+) = 5-amino-6-(5-phospho-D-ribosylamino)uracil + NADPH + H(+) [RHEA:17845]

Sub-pathway: riboflavin from 2-hydroxy-3-oxobutyl phosphate and 5-amino-6-(D-ribitylamino)uracil
Step 1 of 2: 6,7-dimethyl-8-ribityllumazine synthase (EC 2.5.1.78). Genes: ribH (SAMN02745117_02684, A0A1M5EWJ9), SAMN02745117_02719 (A0A1M5F1Y4)
  (2S)-2-hydroxy-3-oxobutyl phosphate + 5-amino-6-(D-ribitylamino)uracil = 6,7-dimethyl-8-(1-D-ribityl)lumazine + phosphate + 2 H2O + H(+) [RHEA:26152]
